Folate Metabolism in Desulfurobacterium indicum K6013
Subsystem of EMBL GEMs Desulfurobacterium indicum K6013, a genome-scale metabolic model of Desulfurobacterium indicum K6013. It holds 11 reactions and 8 genes.
The model file names no subsystems; reactions are grouped by the subsystem or pathway that their identifiers have in BiGG, VMH, KEGG or MetaCyc, so a group may be only a fragment of its pathway.

reaction | equation | compartment | EC | gene rule | PMID
Alkaline phosphatase  Dihydroneopterin | 2-Amino-4-hydroxy-6-(erythro-1,2,3-trihydroxypropyl)dihydropteridine triphosphate + 3 H2O -> Dihydroneopterin + 2 H+ + 3 Phosphate | cytosol | 3.1.3.1 | WP_078058267.1 | -
Glycolaldehyde dehydrogenase | Glycolaldehyde + H2O + NAD+ -> Glycolate + 2 H+ + NADH | cytosol | 1.2.1.21 | - | -
2-amino-4-hydroxy-6-hydroxymethyldihydropteridine diphosphokinase | ATP + 2 Amino 4 hydroxy 6 hydroxymethyl 7 8 dihydropteridine -> AMP + H+ + 2 Amino 4 hydroxy 6 hydroxymethyl 7 8 dihydropteridine diphosphate | cytosol | - | WP_076713430.1 | -
Dihydropteroate synthase | 4-Aminobenzoate + 2 Amino 4 hydroxy 6 hydroxymethyl 7 8 dihydropteridine diphosphate -> Dihydropteroate + Diphosphate | cytosol | 2.5.1.15 | WP_076712156.1 | -
Methylenetetrahydrofolate dehydrogenase (NADP) | 5,10-Methylenetetrahydrofolate + NADP+ <-> 5,10-Methenyltetrahydrofolate + NADPH | cytosol | 1.5.1.5 | - | -
Methenyltetrahydrofolate cyclohydrolase | H2O + 5,10-Methenyltetrahydrofolate <-> 10-Formyltetrahydrofolate + H+ | cytosol | 3.5.4.9 | WP_076712474.1 | -
Formyltetrahydrofolate deformylase | 10-Formyltetrahydrofolate + H2O -> Formate + H+ + 5,6,7,8-Tetrahydrofolate | cytosol | 3.5.1.10 | WP_076712732.1 | -
Tetrahydrofolate aminomethyltransferase | H2O + 5,10-Methenyltetrahydrofolate -> 5-Formyltetrahydrofolate + H+ | cytosol | 2.1.2.10 | WP_076713612.1 | -
5 formethyltetrahydrofolate cyclo ligase | 5-Formyltetrahydrofolate + ATP -> ADP + 5,10-Methenyltetrahydrofolate + Phosphate | cytosol | 6.3.3.2 | WP_076712667.1 | -
Methylenetetrahydrofolate dehydrogenase  NAD | 5,10-Methylenetetrahydrofolate + NAD+ -> 5,10-Methenyltetrahydrofolate + NADH | cytosol | 1.5.1.15 | WP_076712474.1 | -
5 10 methylenetetrahydrofolatereductase  NADPH | 2 H+ + 5,10-Methylenetetrahydrofolate + NADPH -> 5-Methyltetrahydrofolate + NADP+ | cytosol | 1.5.1.20 | WP_076712525.1 | -